Regulon: Pavir.5KG360100 targets
Species: Panicum virgatum
Database: PlantRegMap
Method: promoter motif matches that lie in conserved elements or pass the FunTFBS conservation filter

Targets with a functional binding site (FunTFBS) (77):
Pavir.1KG153900, Pavir.1NG126200, Pavir.1NG492100, Pavir.1NG532800, Pavir.2KG462100, Pavir.2KG570900, Pavir.2KG571000, Pavir.2KG593400, Pavir.2NG407000, Pavir.2NG651800, Pavir.3KG138400, Pavir.3KG225500, Pavir.3KG229000, Pavir.3KG335300, Pavir.3KG373300, Pavir.3KG426400, Pavir.3KG491700, Pavir.3NG037500, Pavir.3NG038000, Pavir.3NG071700, Pavir.3NG220100, Pavir.3NG228700, Pavir.4KG168500, Pavir.4KG184500, Pavir.4KG292600,
Pavir.4KG376900, Pavir.4NG030100, Pavir.4NG050700, Pavir.4NG065600, Pavir.4NG148100, Pavir.4NG191400, Pavir.4NG345800, Pavir.5KG290200, Pavir.5KG325100, Pavir.5KG326400, Pavir.5NG525200, Pavir.6KG074500, Pavir.6KG309100, Pavir.6KG370100, Pavir.6KG382100, Pavir.6NG087600, Pavir.6NG193200, Pavir.6NG288700, Pavir.7KG044800, Pavir.7KG220200, Pavir.7KG346800, Pavir.7NG379600, Pavir.7NG419100, Pavir.8KG103400, Pavir.8KG133500,
Pavir.8KG166600, Pavir.8KG186300, Pavir.8KG243500, Pavir.8NG202300, Pavir.8NG219800, Pavir.9KG009800, Pavir.9KG009900, Pavir.9KG273500, Pavir.9KG292900, Pavir.9KG324000, Pavir.9KG326000, Pavir.9NG035000, Pavir.9NG049700, Pavir.9NG049800, Pavir.9NG055800, Pavir.9NG095100, Pavir.9NG095200, Pavir.9NG360000, Pavir.9NG503900, Pavir.9NG518400, Pavir.9NG525200, Pavir.9NG527300, Pavir.9NG795600, Pavir.J066000, Pavir.J486300,
Pavir.J763200, Pavir.J763300

Targets with a motif in a conserved element (117):
Pavir.J133300, Pavir.8NG052600, Pavir.5NG395900, Pavir.J586100, Pavir.2KG470800, Pavir.1KG001200, Pavir.6NG072200, Pavir.4KG010100, Pavir.1KG446000, Pavir.5NG225200, Pavir.2NG461000, Pavir.5NG517900, Pavir.5KG387700, Pavir.2KG037900, Pavir.3KG394100, Pavir.5KG509100, Pavir.3NG278600, Pavir.1NG184200, Pavir.9NG385600, Pavir.9NG477200, Pavir.J071500, Pavir.2NG205700, Pavir.3NG291200, Pavir.3KG539100, Pavir.9NG359400,
Pavir.1KG421000, Pavir.7KG253600, Pavir.7NG220300, Pavir.1NG211500, Pavir.3NG200200, Pavir.6KG103900, Pavir.1KG192100, Pavir.6NG259900, Pavir.1NG021200, Pavir.9KG400600, Pavir.2KG228900, Pavir.1NG015000, Pavir.5KG130500, Pavir.2NG443000, Pavir.9NG438800, Pavir.8KG332600, Pavir.6KG063000, Pavir.4NG089500, Pavir.1NG483400, Pavir.3KG026800, Pavir.6NG283400, Pavir.5NG584800, Pavir.3KG059900, Pavir.9NG447000, Pavir.2KG395300,
Pavir.3NG204100, Pavir.3KG288800, Pavir.3KG310900, Pavir.7NG446400, Pavir.2KG478100, Pavir.J465400, Pavir.1KG469100, Pavir.2KG015200, Pavir.3KG034400, Pavir.8NG205800, Pavir.2NG460900, Pavir.3KG051600, Pavir.8KG373100, Pavir.3KG481600, Pavir.8KG371300, Pavir.5KG439700, Pavir.3KG515900, Pavir.5KG622300, Pavir.9NG640300, Pavir.5KG339700, Pavir.7NG317500, Pavir.4KG309800, Pavir.5KG464100, Pavir.2NG147200, Pavir.9NG065300,
Pavir.J009200, Pavir.2NG029800, Pavir.5NG158900, Pavir.7KG330400, Pavir.1KG241100, Pavir.9NG514200, Pavir.9NG394400, Pavir.7NG219000, Pavir.7NG177000, Pavir.2KG268900, Pavir.5KG415300, Pavir.2NG523100, Pavir.6KG177300, Pavir.4NG280400, Pavir.5NG236800, Pavir.3KG131000, Pavir.7NG051600, Pavir.9NG569100, Pavir.2NG442600, Pavir.J428200, Pavir.4KG115000, Pavir.3KG086700, Pavir.9NG541100, Pavir.7NG086100, Pavir.3NG068500,
Pavir.2NG006500, Pavir.6KG028800, Pavir.4NG046000, Pavir.9NG472300, Pavir.6NG114100, Pavir.9NG051300, Pavir.3KG107200, Pavir.3KG363400, Pavir.2KG518100, Pavir.3NG227000, Pavir.6KG227700, Pavir.2KG220400, Pavir.9NG512200, Pavir.5KG358200, Pavir.9NG665100, Pavir.5NG117900, Pavir.8KG372100
